Glutamate metabolism in Terriglobus saanensis SP1PR4
Subsystem of EMBL GEMs Terriglobus saanensis SP1PR4, a genome-scale metabolic model of Terriglobus saanensis SP1PR4. It holds 3 reactions and 3 genes.
The model file names no subsystems; reactions are grouped by the subsystem or pathway that their identifiers have in BiGG, VMH, KEGG or MetaCyc, so a group may be only a fragment of its pathway.

reaction | equation | compartment | EC | gene rule | PMID
GLNS: Glutamine synthetase | ATP + L-Glutamate + Ammonium => ADP + L-Glutamine + H+ + Phosphate | cytosol | 6.3.1.2 | WP_013568333.1 | -
GLUDC: Glutamate Decarboxylase | L-Glutamate + H+ => 4-Aminobutanoate + CO2 | cytosol | 4.1.1.15 | WP_041586581.1 | -
GLUDxi: Glutamate dehydrogenase  NAD | L-Glutamate + H2O + NAD+ => 2-Oxoglutarate + H+ + NADH + Ammonium | cytosol | 1.4.1.4 | WP_013567832.1 | -